3-deoxy-D-manno-octulosonate biosynthesis in Pontimicrobium aquaticum

Class: Carbohydrate biosynthesis. Proteins placed by automatic annotation (unreviewed entries).

Sub-pathway: 3-deoxy-D-manno-octulosonate from D-ribulose 5-phosphate
Step 2 of 3: 3-deoxy-8-phosphooctulonate synthase (EC 2.5.1.55). Genes: E5167_07025 (A0A4V5LQR6)
  D-arabinose 5-phosphate + phosphoenolpyruvate + H2O = 3-deoxy-alpha-D-manno-2-octulosonate-8-phosphate + phosphate [RHEA:14053]
